Molybdopterin biosynthesis in Cafeteria roenbergensis

Class: Cofactor biosynthesis. Proteins placed by automatic annotation (unreviewed entries).

Member: molybdopterin molybdotransferase (EC 2.10.1.1); molybdopterin adenylyltransferase (EC 2.7.7.75). Genes: FNF29_08207 (A0A5A8C260)
  adenylyl-molybdopterin + molybdate = Mo-molybdopterin + AMP + H(+) [RHEA:35047]
  molybdopterin + ATP + H(+) = adenylyl-molybdopterin + diphosphate [RHEA:31331]
Other members. Genes: FNF29_01030 (A0A5A8EJB9)
